A KEGG organism pathway
Organism: Rhinolophus ferrumequinum (greater horseshoe bat) (Eukaryotes > Animals > Mammals > Chiroptera)
The steps and any description are KEGG's general ones. This genome's genes are matched to them by orthology.

Interactions and regulation (reference wiring, genes placed by orthology):
- Key: -> activation, -| inhibition, => induced expression, =| repressed expression, --- binding, -+- dissociation, ..> indirect effect, -/- lost interaction, ... state change.
- Acetylcholine -> CHRM1 group (CHRM1, CHRM2, CHRM3, CHRM4, CHRM5)
- L-Adrenaline/L-Noradrenaline -> ADRA1A group (ADRA1A, ADRA1B, ADRA1D, ADRA2A, ADRA2B, ADRA2C, ADRB1, ADRB2, ADRB3)
- Dopamine -> DRD1 group (DRD1, DRD2, DRD3, DRD4, DRD5)
- GHRL -> GHSR
- KISS1 -> KISS1R
- POMC -> MC2R group (MC2R, MC3R, MC4R, MC5R)
- PRSS2 group (PRSS2, F2, PLG, GZMA, 117018111 [PRSS1_2_3], 117024207 [CTSG]) -> F2R group (F2R, F2RL1, F2RL2, F2RL3)
- UTS2/UTS2B -> UTS2R
- AVP -> AVPR1A/AVPR1B/AVPR2
- Anandamide/2-Arachidonoylglycerol -> CNR1/CNR2
- 2-Acetyl-1-alkyl-sn-glycero-3-phosphocholine -> PTAFR
- CALCB group (CALCB, ADM, ADM2, 117029675 [CALC], 117030928 [CALC], 117031137 [CALC]) -> CALCR/CALCRL
- CRH group (CRH, UCN, UCN3, UCN2) -> CRHR1/CRHR2
- Calcitonin -> CALCR/CALCRL
- LYPD6 group (LYPD6, LYPD6B, LYNX1, PATE3, PATE1, PATE2) -> CHRNA1 group (CHRNA1, CHRNA2, CHRNA3, CHRNA4, CHRNA5, CHRNA6, CHRNA9, CHRNA10, CHRNB1, CHRNB2, CHRNB3, CHRNB4, CHRND, CHRNE, CHRNG, 117018979 [CHRNA7])
- N-Acetylaspartylglutamate -> GRIN1 group (GRIN1, GRIN2A, GRIN2B, GRIN2C, GRIN2D, GRIN3A, GRIN3B)
- 4-Aminobutanoate -> GABRA1 group (GABRA1, GABRA6, GABRA5, GABRA2, GABRA4, GABRA3, GABRB2, GABRB3, GABRB1, GABRD, GABRE, GABRG2, GABRG3, GABRG1, GABRP, GABRR3, GABRR2, GABRR1, GABRQ)
- Acetylcholine -> CHRNA1 group
- Serotonin -> HTR1B group (HTR1B, HTR1E, HTR1A, HTR1D, HTR1F, HTR2A, HTR2B, HTR2C, HTR4, HTR5A, HTR6, HTR7, 117026009 [HTR5])
- Histamine -> HRH1 group (HRH1, HRH2, HRH3, HRH4)
- Tyramine/Tryptamine/Octopamine -> TAAR1 group (TAAR1, TAAR5, TAAR9, 117019074 [TAAR], 117019090 [TAAR], 117020539 [TAAR], 117020582 [TAAR], 117020583 [TAAR], 117020696 [TAAR])
- MLN -> MLNR
- NMU/NMS -> NMUR1/NMUR2
- NPFF/NPVF -> NPFFR1/NPFFR2
- PRLH -> PRLHR
- PMCH -> MCHR1/MCHR2
- GNRH1/117015790 [GNRH] -> GNRHR
- TRH -> TRHR/117034793 [TRHR]
- GIP -> GIPR
- GCG -> GCGR
- GCG -> GLP1R/GLP2R
- ATP/UTP/ADP -> P2RX1 group (P2RX1, P2RX2, P2RX3, P2RX4, P2RX5, P2RX7, P2RX6)
- L-Glutamate -> GRIA1 group (GRIA1, GRIA2, GRIA3, GRIA4, GRIK1, GRIK2, GRIK3, GRIK4, GRIK5, GRID1, GRID2, GRIN1, GRIN2A, GRIN2B, GRIN2C, GRIN2D, GRIN3A, GRIN3B)
- L-Aspartate -> GRIA1 group
- L-Cysteate -> GRIA1 group
- L-Homocysteic acid -> GRIA1 group
- APELA -> APLNR
- AGT -> AGTR1
- APLN -> APLNR
- NPY/PYY/PPY -> NPY1R group (NPY1R, NPY2R, NPY4R2, NPY5R, GPR83, 117016866 [NPY6R])
- NPW/NPB -> NPBWR1/NPBWR2
- NPS -> NPSR1
- FSHB/CGA -> FSHR
- CGA -> LHCGR
- TSHB/CGA -> TSHR
- GPHA2/GPHB5 -> TSHR
- Melatonin -> MTNR1A/MTNR1B/GPR50
- 1-Acyl-sn-glycerol 3-phosphate -> LPAR4 group (LPAR4, LPAR1, LPAR2, LPAR3)
- GHRH -> GHRHR
- PTH/PTH2 -> PTH1R/PTH2R
- ADCYAP1 -> ADCYAP1R1
- Glycine -> GLRA1 group (GLRA1, GLRA2, GLRA3, GLRB)
- beta-Alanine -> GLRA1 group
- Taurine -> GLRA1 group
- N-Arachidonyldopamine -> TRPV1
- NMB/GRP -> NMBR/GRPR/BRS3
- KNG1/117036298 [KNG] -> BDKRB1/BDKRB2
- C3 -> C3AR1
- Bombesin -> NMBR/GRPR/BRS3
- NTS -> NTSR1
- POMC group (POMC, PENK, PDYN, PNOC) -> OPRD1 group (OPRD1, OPRK1, OPRM1, OPRL1)
- QRFP -> QRFPR
- Morphine -> OPRD1 group
- Endomorphin-1/Endomorphin-2 -> OPRD1 group
- Prostaglandin D2 -> PTGDR
- Prostaglandin E2 -> PTGER1 group (PTGER1, PTGER2, PTGER3, PTGER4, 117028151 [PTGER3])
- Sphingosine 1-phosphate/Sphinganine 1-phosphate -> S1PR1 group (S1PR1, S1PR3, S1PR2, S1PR4, S1PR5)
- Leukotriene B4 -> LTB4R/LTB4R2
- SCT -> SCTR
- VIP group (VIP, 117020710 [VIP], 117020711 [VIP], 117020712 [VIP]) -> VIPR1/VIPR2
- N-Oleoyldopamine -> TRPV1
- Anandamide -> TRPV1
- Porphyrin -> TSPO2/TSPO
- Palmitoylethanolamide -> TRPV1
- C5 -> C5AR1
- CCK -> CCKAR/CCKBR
- VGF -> C3AR1
- Lipoxin A4 -> 117034449 [FPRL]/117034450 [FPRL]/117034452 [FPRL]
- OXT -> OXTR
- SST -> SSTR1 group (SSTR1, SSTR2, SSTR3, SSTR4, SSTR5)
- HCRT -> HCRTR1/HCRTR2
- Prostaglandin F2alpha -> PTGFR
- Prostaglandin I2 -> PTGIR
- Thromboxane A2 -> TBXA2R
- AGT -> MAS1
- RLN3 group (RLN3, INSL3, INSL5, 117032388 [RLN1_2]) -> RXFP1 group (RXFP1, RXFP2, RXFP3, RXFP4)
- L-Glutamate/L-Aspartate/L-Cysteate -> GRM1 group (GRM1, GRM2, GRM3, GRM4, GRM5, GRM6, GRM7, GRM8)
- GH1 -> GHR
- Cortisol -> NR3C1
- Triiodothyronine/Thyroxine -> THRA/THRB
- EDN1/EDN2/EDN3 -> EDNRA/EDNRB
- GAL -> GALR1/GALR2/GALR3
- SPX -> GALR1/GALR2/GALR3
- TAC1/TAC4 -> TACR1
- TAC1 -> TACR2
- TAC3 -> TACR3
- Adenosine -> ADORA1 group (ADORA1, ADORA2A, ADORA2B, ADORA3)
- ATP/UTP/ADP -> P2RY2 group (P2RY2, P2RY1, P2RY4, P2RY6, LPAR6, LPAR4, P2RY14, P2RY8, P2RY11, P2RY13, 117014344 [P2RY10], 117024857 [P2RY10], 117025477 [CXCR8], 117026296 [CXCR8])
- Leukotriene C4/Leukotriene D4/Leukotriene E4 -> CYSLTR1/CYSLTR2
- 4-Aminobutanoate -> GABBR1/GABBR2/GPR156
- LEP -> LEPR
- PRL -> PRLR
- Progesterone -> PGRMC1/PGRMC2
- Progesterone -> PAQR6/PAQR9
- Progesterone -> the complex of PGRMC1/PGRMC2 + TMEM97

Genes:
- GRP (117011688): LOW QUALITY PROTEIN: gastrin-releasing peptide [K05224]
- MC4R (117011811): LOW QUALITY PROTEIN: melanocortin receptor 4 [K04202]
- MC5R (117011839): melanocortin receptor 5 [K04203]
- MC2R (117011863): adrenocorticotropic hormone receptor [K04200]
- GRIK1 (117011956): glutamate receptor ionotropic, kainate 1 isoform X1 [K05201]
- GALR1 (117011984): galanin receptor type 1 isoform X1 [K04230]
- ADCYAP1 (117011995): pituitary adenylate cyclase-activating polypeptide [K05262]
- CRHR2 (117012053): corticotropin-releasing factor receptor 2 isoform X1 [K04579]
- NPSR1 (117012083): neuropeptide S receptor isoform X1 [K08376]
- CALCR (117012130): calcitonin receptor [K04576]
- P2RY14 (117012269): P2Y purinoceptor 14 [K04299]
- P2RY13 (117012277): P2Y purinoceptor 13 [K08388]
- NPVF (117012309): pro-FMRFamide-related neuropeptide VF [K25692]
- TAC1 (117012339): protachykinin-1 isoform X1 [K05239]
- ADCYAP1R1 (117012353): pituitary adenylate cyclase-activating polypeptide type I receptor isoform X1 [K04587]
- NPY (117012380): pro-neuropeptide Y [K05232]
- GHRHR (117012388): growth hormone-releasing hormone receptor [K04584]
- GRM3 (117012514): metabotropic glutamate receptor 3 [K04606]
- SSTR2 (117012638): somatostatin receptor type 2 [K04218]
- GLP2R (117012709): glucagon-like peptide 2 receptor [K04582]
- TAC4 (117012721): tachykinin-4 isoform X1 [K05241]
- GHSR (117012950): growth hormone secretagogue receptor type 1 [K04284]
- P2RX5 (117012972): P2X purinoceptor 5 isoform X1 [K05219]
- P2RX1 (117012973): P2X purinoceptor 1 isoform X1 [K05215]
- CHRNE (117012991): acetylcholine receptor subunit epsilon [K04817]
- CHRNB1 (117013081): acetylcholine receptor subunit beta isoform X1 [K04812]
- TRPV1 (117013125): transient receptor potential cation channel subfamily V member 1 [K05222]
- THRA (117013193): thyroid hormone receptor alpha [K05547]
- PYY (117013211): peptide YY [K05233]
- GCGR (117013238): LOW QUALITY PROTEIN: glucagon receptor [K04583]
- GABRR3 (117013256): LOW QUALITY PROTEIN: gamma-aminobutyric acid receptor subunit rho-3 [K05190]
- ADORA2B (117013484): adenosine receptor A2b [K04267]
- GALR2 (117013535): galanin receptor type 2 isoform X1 [K04231]
- TMEM97 (117013572): sigma intracellular receptor 2 [K26171]
- NPB (117013689): neuropeptide B [K05267]
- HCRT (117013693): orexin isoform X1 [K05246]
- AGTR1 (117013699): type-1 angiotensin II receptor [K04166]
- UTS2R (117013709): urotensin-2 receptor [K04241]
- GRIN2C (117013780): glutamate receptor ionotropic, NMDA 2C isoform X1 [K05211]
- CRHR1 (117013784): corticotropin-releasing factor receptor 1 isoform X1 [K04578]
- GH1 (117013902): somatotropin [K05438]
- GIP (117013903): gastric inhibitory polypeptide [K05258]
- PPY (117013926): pancreatic prohormone [K05234]
- 117014344: P2Y purinoceptor 10 [K04274]
- RXFP4 (117014397): relaxin-3 receptor 2 [K08398]
- CHRNB2 (117014568): neuronal acetylcholine receptor subunit beta-2 [K04813]
- AVPR1B (117014850): vasopressin V1b receptor isoform X1 [K04227]
- TSHB (117014998): thyrotropin subunit beta [K05251]
- PAQR6 (117014999): membrane progestin receptor delta [K26169]
- KISS1 (117015042): metastasis-suppressor KiSS-1 [K23140]
- ADORA3 (117015139): adenosine receptor A3 isoform X1 [K04268]
- S1PR1 (117015178): sphingosine 1-phosphate receptor 1 [K04288]
- OPRL1 (117015614): nociceptin receptor isoform X1 [K04216]
- EDN3 (117015628): endothelin-3 [K05227]
- OGFR (117015662): opioid growth factor receptor isoform X1 [K27951]
- GLP1R (117015682): glucagon-like peptide 1 receptor [K04581]
- CHRNA4 (117015692): neuronal acetylcholine receptor subunit alpha-4 [K04806]
- PDYN (117015702): proenkephalin-B [K15840]
- NTSR1 (117015718): neurotensin receptor type 1 [K04211]
- HRH3 (117015752): histamine H3 receptor [K04151]
- 117015790: LOW QUALITY PROTEIN: progonadoliberin-2 [K05252]
- SSTR4 (117015806): LOW QUALITY PROTEIN: somatostatin receptor type 4 [K04220]
- OPRM1 (117015877): mu-type opioid receptor isoform X1 [K04215]
- MAS1 (117015973): proto-oncogene Mas [K04303]
- AVP (117016024): vasopressin-neurophysin 2-copeptin [K05242]
- OXT (117016056): oxytocin-neurophysin 1 [K05243]
- MC3R (117016073): melanocortin receptor 3 [K04201]
- ADRA1D (117016187): alpha-1D adrenergic receptor [K04137]
- GHRH (117016219): somatoliberin isoform X1 [K05260]
- NPBWR2 (117016243): neuropeptides B/W receptor type 2 [K08377]
- HRH2 (117016426): histamine H2 receptor [K04150]
- HTR4 (117016453): 5-hydroxytryptamine receptor 4 [K04160]
- NMUR2 (117016471): neuromedin-U receptor 2 [K05053]
- DRD1 (117016476): D(1A) dopamine receptor [K04144]
- NR3C1 (117016549): glucocorticoid receptor isoform X1 [K05771]
- GRIA1 (117016597): glutamate receptor 1 isoform X1 [K05197]
- GRM6 (117016662): metabotropic glutamate receptor 6 [K04608]
- GLRA1 (117016762): glycine receptor subunit alpha-1 isoform X1 [K05193]
- GABRB2 (117016777): gamma-aminobutyric acid receptor subunit beta-2 isoform X1 [K05181]
- ADRB2 (117016786): beta-2 adrenergic receptor [K04142]
- 117016866: neuropeptide Y receptor type 6 [K04208]
- GABRG2 (117016904): gamma-aminobutyric acid receptor subunit gamma-2 isoform X1 [K05186]
- GABRA1 (117016911): gamma-aminobutyric acid receptor subunit alpha-1 [K05175]
- GABRA6 (117016920): gamma-aminobutyric acid receptor subunit alpha-6 [K05175]
- ADRA1B (117017105): alpha-1B adrenergic receptor [K04136]
- GABRP (117017113): gamma-aminobutyric acid receptor subunit pi isoform X1 [K05189]
- PATE3 (117017283): prostate and testis expressed protein 3 [K25370]
- P2RX7 (117017316): P2X purinoceptor 7 isoform X1 [K05220]
- P2RX4 (117017318): P2X purinoceptor 4 [K05218]
- PLG (117017320): plasminogen [K01315; EC 3.4.21.7]
- PATE1 (117017347): prostate and testis expressed protein 1 [K25370]
- PATE2 (117017348): prostate and testis expressed protein 2 [K25370]
- P2RX6 (117017397): P2X purinoceptor 6 isoform X1 [K05221]
- P2RX2 (117017541): P2X purinoceptor 2 isoform X1 [K05216]
- GRIK4 (117017867): glutamate receptor ionotropic, kainate 4 isoform X1 [K05204]
- ADORA2A (117017888): adenosine receptor A2a [K04266]
- VIPR2 (117017948): vasoactive intestinal polypeptide receptor 2 isoform X1 [K04590]
- PRSS2 (117018110): trypsin-2 [K01312; EC 3.4.21.4]
- 117018111: trypsin [K01312; EC 3.4.21.4]
- LEP (117018177): leptin isoform X1 [K05424]
- HTR5A (117018185): 5-hydroxytryptamine receptor 5A [K04161]
- CHRM2 (117018247): muscarinic acetylcholine receptor M2 [K04130]
- GRM8 (117018342): metabotropic glutamate receptor 8 isoform X1 [K04610]
- CHRM3 (117018403): muscarinic acetylcholine receptor M3 [K04131]
- ADORA1 (117018518): adenosine receptor A1 isoform X1 [K04265]
- AGT (117018614): angiotensinogen [K09821]
- GRIK2 (117018662): glutamate receptor ionotropic, kainate 2 isoform X1 [K05202]
- GABRA5 (117018735): gamma-aminobutyric acid receptor subunit alpha-5 isoform X1 [K05175]
- NMB (117018864): neuromedin-B isoform X1 [K05223]
- GABRG3 (117018898): gamma-aminobutyric acid receptor subunit gamma-3 [K05186]
- CHRNB4 (117018902): neuronal acetylcholine receptor subunit beta-4 [K04815]
- GABRB3 (117018943): gamma-aminobutyric acid receptor subunit beta-3 [K05181]
- 117018979: nicotinic acetylcholine receptor alpha-7 [K04809]
- CHRNA3 (117018989): neuronal acetylcholine receptor subunit alpha-3 [K04805]
- CHRNA5 (117018990): neuronal acetylcholine receptor subunit alpha-5 [K04807]
- 117019074: trace amine associated receptor [K05051]
- TAAR1 (117019081): trace amine-associated receptor 1 [K05051]
- TAAR5 (117019083): trace amine-associated receptor 5 [K05051]
- UCN3 (117019086): urocortin-3 [K05257]
- 117019090: trace amine associated receptor [K05051]
- ADRA2B (117019276): alpha-2B adrenergic receptor [K04139]
- GRM4 (117019399): metabotropic glutamate receptor 4 isoform X1 [K04607]
- GRIN2A (117019640): glutamate receptor ionotropic, NMDA 2A [K05209]
- SSTR5 (117019701): somatostatin receptor type 5 [K04221]
- NPW (117019881): neuropeptide W [K23141]
- CNR1 (117019892): cannabinoid receptor 1 [K04277]
- GABBR1 (117020159): gamma-aminobutyric acid type B receptor subunit 1 [K04615]
- OGFRL1 (117020203): opioid growth factor receptor-like protein 1 isoform X1 [K27951]
- VIP (117020216): VIP peptides [K05264]
- HCRTR2 (117020281): orexin receptor type 2 isoform X1 [K04239]
- GABRR2 (117020308): gamma-aminobutyric acid receptor subunit rho-2 [K05190]
- HTR1B (117020315): 5-hydroxytryptamine receptor 1B [K04153]
- GABRR1 (117020359): gamma-aminobutyric acid receptor subunit rho-1 isoform X1 [K05190]
- HTR1E (117020360): 5-hydroxytryptamine receptor 1E [K04153]
- TSPO2 (117020393): translocator protein 2 [K05770, K28974]
- CGA (117020427): glycoprotein hormones alpha chain [K08522]
- GRM1 (117020443): metabotropic glutamate receptor 1 isoform X1 [K04603]
- 117020539: trace amine associated receptor [K05051]
- TAAR9 (117020546): trace amine-associated receptor 9 [K05051]
- MCHR2 (117020560): melanin-concentrating hormone receptor 2 [K05054]
- 117020582: trace amine associated receptor [K05051]
- 117020583: trace amine associated receptor [K05051]
- NMBR (117020621): neuromedin-B receptor [K04168]
- 117020696: trace amine associated receptor [K05051]
- 117020710: VIP peptides-like [K05264]
- 117020711: VIP peptides-like [K05264]
- 117020712: VIP peptides-like [K05264]
- MLN (117020720): promotilin isoform X1 [K05265]
- HTR2A (117021040): 5-hydroxytryptamine receptor 2A [K04157]
- CHRNB3 (117021057): neuronal acetylcholine receptor subunit beta-3 isoform X1 [K04814]
- CYSLTR2 (117021075): cysteinyl leukotriene receptor 2 [K04323]
- GABRE (117021182): gamma-aminobutyric acid receptor subunit epsilon [K05185]
- CHRNA6 (117021429): neuronal acetylcholine receptor subunit alpha-6 isoform X1 [K04808]
- LPAR6 (117021435): lysophosphatidic acid receptor 6 [K04273]
- RXFP2 (117021462): relaxin receptor 2 isoform X1 [K04307]
- MLNR (117021584): motilin receptor [K05266]
- ADRB3 (117021619): beta-3 adrenergic receptor isoform X1 [K04143]
- MTNR1A (117021652): melatonin receptor type 1A [K04285]
- EDNRB (117021669): endothelin receptor type B isoform X1 [K04198]
- GABRG1 (117021929): gamma-aminobutyric acid receptor subunit gamma-1 [K05186]
- ADRA2C (117021966): alpha-2C adrenergic receptor [K04140]
- CCKAR (117021973): cholecystokinin receptor type A [K04194]
- CHRNA9 (117022314): neuronal acetylcholine receptor subunit alpha-9 [K04810]
- GRID2 (117022340): glutamate receptor ionotropic, delta-2 isoform X1 [K05207]
- TACR3 (117022381): neuromedin-K receptor [K04224]
- NPFFR2 (117022383): neuropeptide FF receptor 2 [K08375]
- GNRHR (117022409): gonadotropin-releasing hormone receptor [K04280]
- GABRB1 (117022503): gamma-aminobutyric acid receptor subunit beta-1 [K05181]
- NMU (117022613): neuromedin-U [K05249]
- GABRA2 (117022643): gamma-aminobutyric acid receptor subunit alpha-2 isoform X1 [K05175]
- GABRA4 (117022658): gamma-aminobutyric acid receptor subunit alpha-4 isoform X1 [K05175]
- DRD5 (117022660): D(1B) dopamine receptor [K05840]
- TSHR (117022834): thyrotropin receptor [K04249]
- BDKRB1 (117022850): B1 bradykinin receptor isoform X1 [K03915]
- SSTR1 (117022867): somatostatin receptor type 1 isoform X1 [K04217]
- CYSLTR1 (117023197): cysteinyl leukotriene receptor 1 [K04322]
- CHRM5 (117023258): muscarinic acetylcholine receptor M5 [K04133]
- LTB4R2 (117023275): leukotriene B4 receptor 2 [K04297]
- LTB4R (117023276): leukotriene B4 receptor 1 [K04296]
- PTGDR (117023617): prostaglandin D2 receptor [K04332]
- BDKRB2 (117023958): B2 bradykinin receptor [K03916]
- GPHB5 (117024182): glycoprotein hormone beta-5 [K25484]
- 117024207: cathepsin G-like [K01319; EC 3.4.21.20]
- PTGER2 (117024228): prostaglandin E2 receptor EP2 subtype [K04259]
- VGF (117024438): neurosecretory protein VGF [K25695]
- HTR1A (117024505): 5-hydroxytryptamine receptor 1A [K04153]
- F2RL2 (117024541): proteinase-activated receptor 3 [K04235]
- GHR (117024708): LOW QUALITY PROTEIN: growth hormone receptor [K05080]
- 117024857: P2Y purinoceptor 10 [K04274]
- PRLR (117024874): prolactin receptor [K05081]
- PTGER4 (117024899): prostaglandin E2 receptor EP4 subtype [K04261]
- RXFP3 (117024959): relaxin-3 receptor 1 [K08397]
- GZMA (117025020): granzyme A [K01352; EC 3.4.21.78]
- F2RL1 (117025167): proteinase-activated receptor 2 [K04234]
- F2R (117025288): proteinase-activated receptor 1 [K03914]
- 117025477: C-X-C chemokine receptor type 8 [K04276]
- NMUR1 (117025499): neuromedin-U receptor 1 [K05052]
- CHRNA1 (117025506): acetylcholine receptor subunit alpha [K04803]
- CHRND (117025601): acetylcholine receptor subunit delta [K04816]
- LYPD6B (117025675): ly6/PLAUR domain-containing protein 6B [K25368]
- LYPD6 (117025676): ly6/PLAUR domain-containing protein 6 [K25367]
- SCTR (117025722): secretin receptor [K04588]
- GCG (117025801): glucagon isoform X1 [K05259]
- LPAR4 (117025847): lysophosphatidic acid receptor 4 [K04275]
- HTR2B (117025878): 5-hydroxytryptamine receptor 2B [K04157]
- GRIA3 (117025886): glutamate receptor 3 isoform X1 [K05199]
- 117026009: 5-hydroxytryptamine receptor 5 [K04161]
- PTH2R (117026015): parathyroid hormone 2 receptor [K04586]
- CHRNG (117026047): acetylcholine receptor subunit gamma [K04818]
- CALCRL (117026288): calcitonin gene-related peptide type 1 receptor [K04577]
- 117026296: C-X-C chemokine receptor type 8 [K04276]
- PRLH (117026343): prolactin-releasing peptide [K05269]
- LPAR3 (117026509): lysophosphatidic acid receptor 3 isoform X1 [K04294]
- P2RY4 (117026511): P2Y purinoceptor 4 [K04271]
- INSL5 (117026517): insulin-like peptide INSL5 [K22001]
- PTGFR (117026550): prostaglandin F2-alpha receptor [K04262]
- HTR1D (117026579): 5-hydroxytryptamine receptor 1D [K04153]
- EDN1 (117026585): endothelin-1 [K16366]
- GABRQ (117026639): gamma-aminobutyric acid receptor subunit theta [K05192]
- UTS2 (117027000): urotensin-2 [K05248]
- GPR50 (117027111): melatonin-related receptor [K04287]
- GRPR (117027244): gastrin-releasing peptide receptor [K04169]
- HTR6 (117027278): 5-hydroxytryptamine receptor 6 [K04162]
- PGRMC1 (117027292): membrane-associated progesterone receptor component 1 [K17278]
- CNR2 (117027293): cannabinoid receptor 2 [K04278]
- GRIK3 (117027365): glutamate receptor ionotropic, kainate 3 isoform X1 [K05203]
- HCRTR1 (117027366): orexin receptor type 1 [K04238]
- PRL (117027368): prolactin isoform X1 [K05439]
- EDN2 (117027369): endothelin-2 [K16367]
- PTGER3 (117027591): prostaglandin E2 receptor EP3 subtype [K04260]
- LEPR (117027620): leptin receptor isoform X1 [K05062]
- GABRD (117027738): gamma-aminobutyric acid receptor subunit delta isoform X1 [K05184]
- OPRD1 (117027759): delta-type opioid receptor [K04213]
- PTAFR (117027819): platelet-activating factor receptor isoform X1 [K04279]
- AVPR1A (117027995): vasopressin V1a receptor [K04226]
- GLRA2 (117027999): glycine receptor subunit alpha-2 isoform X1 [K05194]
- C3AR1 (117028079): C3a anaphylatoxin chemotactic receptor [K04009]
- ADM2 (117028102): protein ADM2 isoform X1 [K25343]
- 117028151: prostaglandin E receptor 3 [K04260]
- NPFF (117028175): pro-FMRFamide-related neuropeptide FF [K05247]
- AVPR2 (117028203): vasopressin V2 receptor [K04228]
- BRS3 (117028295): bombesin receptor subtype-3 [K04170]
- P2RY8 (117028454): P2Y purinoceptor 8 isoform X1 [K08386]
- MCHR1 (117028668): LOW QUALITY PROTEIN: melanin-concentrating hormone receptor 1 [K04320]
- SPX (117028771): spexin [K25694]
- TAC3 (117028985): tachykinin-3 isoform X1 [K05240]
- NTS (117029089): neurotensin/neuromedin N [K05235]
- TSPO (117029308): translocator protein [K05770]
- PMCH (117029387): pro-MCH [K05229]
- GALR3 (117029391): galanin receptor type 3 [K04232]
- SSTR3 (117029466): somatostatin receptor type 3 [K04219]
- GRIN2B (117029473): glutamate receptor ionotropic, NMDA 2B [K05210]
- 117029675: calcitonin gene-related peptide 2-like [K12332]
- PTH (117029779): parathyroid hormone isoform X1 [K05261]
- P2RY6 (117029817): P2Y purinoceptor 6 isoform X1 [K04272]
- APLNR (117029828): apelin receptor [K04174]
- CHRNA10 (117029901): neuronal acetylcholine receptor subunit alpha-10 isoform X1 [K04811]
- F2 (117030063): prothrombin [K01313; EC 3.4.21.5]
- ADM (117030106): ADM isoform X1 [K12333]
- FSHB (117030205): follitropin subunit beta [K05250]
- DRD4 (117030456): D(4) dopamine receptor isoform X1 [K04147]
- SCT (117030457): secretin [K05263]
- GRIA4 (117030472): glutamate receptor 4 isoform X1 [K05200]
- P2RY2 (117030481): P2Y purinoceptor 2 [K04269]
- GPR83 (117030557): probable G-protein coupled receptor 83 [K04210]
- CALCB (117030588): calcitonin gene-related peptide 2 [K12332]
- CHRM1 (117030679): muscarinic acetylcholine receptor M1 [K04129]
- GAL (117030694): galanin peptides [K05244]
- GRM5 (117030808): metabotropic glutamate receptor 5 isoform X1 [K04604]
- 117030928: calcitonin gene-related peptide 2-like [K12332]
- GPHA2 (117031018): LOW QUALITY PROTEIN: glycoprotein hormone alpha-2 [K25483]
- P2RX3 (117031100): P2X purinoceptor 3 [K05217]
- 117031137: calcitonin gene-related peptide 1-like [K12332]
- CHRM4 (117031267): muscarinic acetylcholine receptor M4 [K04132]
- CCKBR (117031299): gastrin/cholecystokinin type B receptor isoform X1 [K04195]
- MTNR1B (117031307): LOW QUALITY PROTEIN: melatonin receptor type 1B [K04286]
- DRD2 (117031342): D(2) dopamine receptor isoform X1 [K04145]
- C5 (117031637): LOW QUALITY PROTEIN: complement C5 [K03994]
- GPR156 (117031708): probable G-protein coupled receptor 156 [K04617]
- QRFP (117031776): orexigenic neuropeptide QRFP [K25693]
- UTS2B (117031863): urotensin-2B [K24267]
- S1PR3 (117031899): sphingosine 1-phosphate receptor 3 [K04290]
- GRIN1 (117031907): glutamate receptor ionotropic, NMDA 1 isoform X1 [K05208]
- APLN (117032079): apelin [K05225]
- GABBR2 (117032281): gamma-aminobutyric acid type B receptor subunit 2 [K04615]
- LPAR1 (117032311): lysophosphatidic acid receptor 1 [K04289]
- 117032388: prorelaxin-like [K21998]
- GRIN3A (117032504): glutamate receptor ionotropic, NMDA 3A [K05213]
- TACR1 (117032657): substance-P receptor [K04222]
- UCN (117032727): urocortin [K23142]
- POMC (117033055): pro-opiomelanocortin [K05228]
- LHCGR (117033138): lutropin-choriogonadotropic hormone receptor [K04248]
- FSHR (117033154): LOW QUALITY PROTEIN: follicle-stimulating hormone receptor [K04247]
- NMS (117033442): neuromedin-S [K25690]
- OPRK1 (117033580): kappa-type opioid receptor isoform X1 [K04214]
- PENK (117033581): proenkephalin-A [K18832]
- LYNX1 (117033773): Ly-6/neurotoxin-like protein 1 [K25369]
- CRH (117033982): corticoliberin [K05256]
- TRHR (117033987): thyrotropin-releasing hormone receptor [K04282]
- NPBWR1 (117034044): neuropeptides B/W receptor type 1 [K05268]
- PTGIR (117034263): prostacyclin receptor [K04263]
- GRIN2D (117034330): glutamate receptor ionotropic, NMDA 2D [K05212]
- GIPR (117034399): gastric inhibitory polypeptide receptor [K04580]
- 117034449: formyl peptide receptor-like [K04173]
- 117034450: formyl peptide receptor-like [K04173]
- 117034452: formyl peptide receptor-like [K04173]
- 117034793: thyrotropin-releasing hormone receptor [K04282]
- PTH2 (117034907): tuberoinfundibular peptide of 39 residues [K23143]
- GRIK5 (117035061): glutamate receptor ionotropic, kainate 5 isoform X1 [K05205]
- PAQR9 (117035344): membrane progestin receptor epsilon isoform X1 [K26170]
- C5AR1 (117035584): C5a anaphylatoxin chemotactic receptor 1 [K04010]
- ADRB1 (117035752): beta-1 adrenergic receptor [K04141]
- HTR7 (117035767): 5-hydroxytryptamine receptor 7 [K04163]
- NPY4R2 (117035800): neuropeptide Y receptor type 4-2 [K04206]
- NPFFR1 (117035865): neuropeptide FF receptor 1 [K04240]
- PRLHR (117036199): prolactin-releasing peptide receptor [K04314]
- TACR2 (117036228): substance-K receptor [K04223]
- NPS (117036292): neuropeptide S [K25691]
- 117036298: kininogen-1-like isoform X1 [K03898]
- KNG1 (117036324): LOW QUALITY PROTEIN: kininogen-1 [K03898]
- ADRA2A (117036332): alpha-2A adrenergic receptor [K04138]
- GRID1 (117036427): glutamate receptor ionotropic, delta-1 isoform X1 [K05206]
- GRM2 (117036546): metabotropic glutamate receptor 2 [K04605]
- TRH (117036589): thyrotropin releasing hormone isoform X1 [K05253]
- HTR2C (117036590): LOW QUALITY PROTEIN: 5-hydroxytryptamine receptor 2C [K04157]
- HRH1 (117036598): histamine H1 receptor [K04149]
- PTH1R (117036643): parathyroid hormone/parathyroid hormone-related peptide receptor [K04585]
- UCN2 (117036726): urocortin-2 [K05257]
- THRB (117036838): thyroid hormone receptor beta isoform X1 [K08362]
- VIPR1 (117036848): vasoactive intestinal polypeptide receptor 1 isoform X1 [K04589]
- GHRL (117036932): appetite-regulating hormone [K05254]
- CCK (117036997): cholecystokinin [K05226]
- OXTR (117036998): oxytocin receptor isoform X1 [K04229]
- GRM7 (117037320): metabotropic glutamate receptor 7 isoform X1 [K04609]
- S1PR5 (117037421): sphingosine 1-phosphate receptor 5 isoform X1 [K04295]
- NPY1R (117037433): neuropeptide Y receptor type 1 [K04204]
- SST (117037445): somatostatin [K05237]
- LPAR2 (117037446): lysophosphatidic acid receptor 2 [K04291]
- QRFPR (117037489): pyroglutamylated RF-amide peptide receptor [K08378]
- KISS1R (117037516): kiSS-1 receptor isoform X1 [K08374]
- GRIN3B (117037567): glutamate receptor ionotropic, NMDA 3B [K05214]
- CHRNA2 (117037603): neuronal acetylcholine receptor subunit alpha-2 isoform X1 [K04804]
- TBXA2R (117037637): thromboxane A2 receptor [K04264]
- P2RY11 (117037689): P2Y purinoceptor 11 [K08387]
- S1PR2 (117037706): sphingosine 1-phosphate receptor 2 [K04292]
- GRIA2 (117037765): glutamate receptor 2 isoform X1 [K05198]
- DRD3 (117037768): D(3) dopamine receptor isoform X1 [K04146]
- C3 (117037783): complement C3 [K03990]
- GABRA3 (117037793): gamma-aminobutyric acid receptor subunit alpha-3 isoform X2 [K05175]
- ADRA1A (117037795): alpha-1A adrenergic receptor isoform X1 [K04135]
- RXFP1 (117037953): relaxin receptor 1 isoform X1 [K04306]
- GLRA3 (117038012): glycine receptor subunit alpha-3 isoform X1 [K05195]
- NPY2R (117038040): neuropeptide Y receptor type 2 [K04205]
- PNOC (117038043): prepronociceptin isoform X1 [K25696]
- INSL3 (117038057): insulin-like 3 [K21999]
- F2RL3 (117038118): proteinase-activated receptor 4 [K04236]
- NPY5R (117038135): neuropeptide Y receptor type 5 [K04207]
- APELA (117038152): apelin receptor early endogenous ligand [K25355]
- RLN3 (117038179): relaxin-3 [K22000]
- PGRMC2 (117038235): membrane-associated progesterone receptor component 2 [K17278]
- EDNRA (117038242): endothelin-1 receptor [K04197]
- P2RY1 (117038353): P2Y purinoceptor 1 [K04270]
- GNRH1 (117038360): progonadoliberin-1 [K05252]
- S1PR4 (117038368): LOW QUALITY PROTEIN: sphingosine 1-phosphate receptor 4 [K04293]
- GLRB (117038380): glycine receptor subunit beta [K05196]
- PTGER1 (117038390): prostaglandin E2 receptor EP1 subtype isoform X1 [K04258]
- HTR1F (117038678): 5-hydroxytryptamine receptor 1F [K04153]
- HRH4 (117038712): LOW QUALITY PROTEIN: histamine H4 receptor [K04152]

Compounds on the reference map, across all species:
ATP; ADP; UDP; L-Glutamate; Glycine; L-Aspartate; UTP; beta-Alanine; Adenosine; Taurine; 4-Aminobutanoate; Histamine; Tryptamine; Progesterone; Tyramine; L-Cysteate; L-Noradrenaline; Prostaglandin E2; Prostaglandin F2alpha; 1-Acyl-sn-glycerol 3-phosphate; Prostaglandin D2; Cortisol; Serotonin; L-Adrenaline; Sphinganine 1-phosphate; Prostaglandin I2; Morphine; Melatonin; Thyroxine; Acetylcholine; Leukotriene B4; Leukotriene C4; Thromboxane A2; Triiodothyronine; Dopamine; Octopamine; 2-Acetyl-1-alkyl-sn-glycero-3-phosphocholine; Porphyrin; Leukotriene D4; Leukotriene E4; Sphingosine 1-phosphate; Lipoxin A4; Calcitonin; Anandamide; N-Acetylaspartylglutamate; N-Arachidonyldopamine; N-Oleoyldopamine; 2-Arachidonoylglycerol; Endomorphin-1; Endomorphin-2; Bombesin; L-Homocysteic acid; Palmitoylethanolamide

The pathway described above: Neuroactive ligand-receptor interaction - Rhinolophus ferrumequinum (greater horseshoe bat)
KEGG pathway rfq04080
Class: Environmental Information Processing > Signaling molecules and interaction
